Organism: Elaeis guineensis
Source: MapMan bin assignment (PLAZA 5.0)

Genes assigned to this bin (1):
- p5.00_sc00100_p0023

MapMan bin: Protein homeostasis > autophagy > phagophore expansion > ATG12-ATG5-ATG16 conjugation system > ubiquitin-fold protein (ATG12)
Identifier: 19.3.3.3.1
Parent bin: Protein homeostasis > autophagy > phagophore expansion > ATG12-ATG5-ATG16 conjugation system
